Selenocysteinyl-tRNA(Sec) biosynthesis in Sphaerosporella brunnea

Class: Aminoacyl-tRNA biosynthesis. Proteins placed by automatic annotation (unreviewed entries).

Other members. Genes: FN846DRAFT_747090 (A0A5J5EVR8), FN846DRAFT_809685 (A0A5J5F3A5)
